External stimuli response > pathogen > defense mechanisms > WRKY33-dependent plant immunity > WRKY33-activating protein (SIB)
Salvia bowleyana, MapMan bin assignment (PLAZA 5.0)

Identifier: 26.9.3.3.2
Parent bin: External stimuli response > pathogen > defense mechanisms > WRKY33-dependent plant immunity

Genes assigned to this bin (5):
- SalBow1G0087
- SalBow1G1187
- SalBow5G5227
- SalBow6G5116
- SalBow6G6653
